(S)-3-hydroxy-3-methylglutaryl-CoA degradation in Amazona guildingii

Class: Metabolic intermediate metabolism. Proteins placed by automatic annotation (unreviewed entries).

Sub-pathway: acetoacetate from (S)-3-hydroxy-3-methylglutaryl-CoA
Step 1 of 1: hydroxymethylglutaryl-CoA lyase (EC 4.1.3.4). Genes: Hmgcll1 (AMAGUI_R11648, A0A7L0MFK6), Hmgcl (AMAGUI_R12646, A0A7L0MKB2)
  (3S)-3-hydroxy-3-methylglutaryl-CoA = acetoacetate + acetyl-CoA [RHEA:24404]
